Pathway: Mycolic acid biosynthesis - Candidatus Thiodictyon syntrophicum
KEGG pathway tsy00074
Organism: Candidatus Thiodictyon syntrophicum (Prokaryotes > Bacteria > other Gammaproteobacteria > Thiodictyon)
Genes are placed on KEGG's reference pathway by orthology. The organism may not use every step.
Only part of this genome's gene assignments is listed here.
Class: Metabolism > Lipid metabolism

Mycolic acids are alpha-alkyl, beta-hydroxy long-chain fatty acids, which are essential components of the cell walls of mycobacteria and related bacteria such as Nocardia and Rhodococcus. The structures of mycolic acids are composed of a meromycolic chain and an alpha-branch. Functional groups and carbon chain lengths vary depending on the genus, species and strain levels of bacteria. Corynebacteria also synthesize mycolic acids, called corynomycolic acids, which are shorter and less modified than mycobacterial mycolic acids. In mycobacteria, the biosynthetic pathway starts with de novo synthesis and elongation of fatty acids by FAS I and FAS II, respectively. FAS II products undergo further elongation, desaturation and modification to produce meromycolic acids, while carboxylation of very-long-chain acyl-CoA further elongated by FAS I yields carboxyacyl-CoA (alpha-branch). Mycolic beta-ketoester formed by condensation of the activated meromycolic chain and the carboxylated acyl chain, upon reduction, leads to the mature mycolate, TMM (trehalose monomycolate). Mycolyltransferase (Ag85) then catalyzes the transfer of a mycolate from TMM to the cell wall arabinogalactan and to other TMMs to form mAGP and TDM (trehalose dimycolate), respectively.

Reactions:
- Malonyl-CoA + Acyl-carrier protein => Malonyl-[acyl-carrier protein]. Malonyl-CoA + Acyl-carrier protein <=> CoA + Malonyl-[acyl-carrier protein] (R01626, EC 2.3.1.39). Catalysed by [acyl-carrier-protein] S-malonyltransferase: THSYN_16090.
